Organism: Beta vulgaris
Source: MapMan bin assignment (PLAZA 5.0)

Component RPL3 (1):
EL10Ac6g15235

Component RPL10a (2):
EL10Ac4g08767, EL10Ac7g15821

Component RPL11 (1):
EL10Ac9g20984

Component RPL12 (2):
EL10Ac9g22522 EL10Ac7g16553

Component RPL13 (2):
EL10Ac3g05111, EL10Ac5g11914

Component RPL13a (1):
EL10Ac7g17840

Component RPL14 (1):
EL10Ac3g04988

Component RPL15 (2):
EL10Ac5g12364 EL10Ac8g20118

Component RPL17 (2):
EL10Ac6g13485, EL10As4g23405

Component RPL18 (2):
EL10Ac4g09896, EL10Ac7g17537

Component RPL18a (2):
EL10Ac8g19735 EL10As8g23885

Component RPL4 (2):
EL10Ac3g07069, EL10Ac5g10668

Component RPL19 (2):
EL10Ac4g09882, EL10Ac7g17575

Component RPL21 (1):
EL10Ac3g06868

Component RPL22 (1):
EL10Ac3g06623

Component RPL23 (2):
EL10Ac3g04950, EL10Ac7g17671

Component RPL23a (2):
EL10Ac9g22780, EL10Ac2g03453

Component RPL24 (1):
EL10Ac8g20618

Component RPL26 (4):
EL10Ac2g03387, EL10Ac2g04525, EL10Ac6g15625, EL10As5g23521

Component RPL27 (3):
EL10Ac4g07769, EL10Ac6g14033, EL10Ac6g14034

Component RPL27a (2):
EL10Ac6g13802, EL10Ac5g10667

Component RPL28 (2):
EL10Ac2g03839, EL10Ac9g21134

Component RPL5 (2):
EL10Ac5g10572, EL10Ac8g18331

Component RPL29 (1):
EL10Ac3g05459

Component RPL30 (1):
EL10Ac7g16219

Component RPL31 (1):
EL10Ac4g09575

Component RPL32 (3):
EL10Ac2g03051, EL10Ac2g03053, EL10Ac8g18922

Component RPL34 (3):
EL10Ac2g02977, EL10Ac5g11006, EL10Ac6g13203

Component RPL35 (2):
EL10Ac2g03472, EL10Ac8g19775

Component RPL35a (1):
EL10Ac2g04769

Component RPL36 (2):
EL10Ac2g04190, EL10Ac3g05609

Component RPL37 (2):
EL10Ac2g04084, EL10Ac2g04083

Component RPL6 (2):
EL10Ac3g06957, EL10Ac6g14005

Component RPL37a (2):
EL10Ac1g00730, EL10Ac3g06349

Component RPL38 (4):
EL10Ac3g06016, EL10Ac3g06017, EL10Ac4g10012, EL10Ac6g13768

Component RPL39 (3):
EL10Ac3g05782, EL10Ac8g18847, EL10Ac2g04144

Component RPL40 (4):
EL10Ac3g05210, EL10Ac3g05209, EL10Ac7g16889, EL10Ac7g16893

Component RPP0 (2):
EL10Ac2g04805, EL10Ac7g16144

Component RPP1 (2):
EL10Ac1g00188, EL10Ac5g11552

Component RPP2 (2):
EL10Ac7g16955, EL10Ac7g15791

Component RPL7 (3):
EL10Ac2g02450, EL10Ac5g10926, EL10Ac9g22221

Component RPL7a (1):
EL10Ac2g04435

Component RPL8 (1):
EL10Ac9g22173

Component RPL9 (1):
EL10Ac3g05147

Component RPL10 (2):
EL10Ac7g17021, EL10Ac7g17020

MapMan bin: Protein biosynthesis > ribosome biogenesis > large ribosomal subunit (LSU) > LSU proteome
Identifier: 17.1.2.1
Parent bin: Protein biosynthesis > ribosome biogenesis > large ribosomal subunit (LSU)
Child terms with annotated genes: Protein biosynthesis > ribosome biogenesis > large ribosomal subunit (LSU) > LSU proteome > component RPL3 (1); Protein biosynthesis > ribosome biogenesis > large ribosomal subunit (LSU) > LSU proteome > component RPL10a (2); Protein biosynthesis > ribosome biogenesis > large ribosomal subunit (LSU) > LSU proteome > component RPL11 (1); Protein biosynthesis > ribosome biogenesis > large ribosomal subunit (LSU) > LSU proteome > component RPL12 (2); Protein biosynthesis > ribosome biogenesis > large ribosomal subunit (LSU) > LSU proteome > component RPL13 (2); Protein biosynthesis > ribosome biogenesis > large ribosomal subunit (LSU) > LSU proteome > component RPL13a (1); Protein biosynthesis > ribosome biogenesis > large ribosomal subunit (LSU) > LSU proteome > component RPL14 (1); Protein biosynthesis > ribosome biogenesis > large ribosomal subunit (LSU) > LSU proteome > component RPL15 (2); Protein biosynthesis > ribosome biogenesis > large ribosomal subunit (LSU) > LSU proteome > component RPL17 (2); Protein biosynthesis > ribosome biogenesis > large ribosomal subunit (LSU) > LSU proteome > component RPL18 (2); Protein biosynthesis > ribosome biogenesis > large ribosomal subunit (LSU) > LSU proteome > component RPL18a (2); Protein biosynthesis > ribosome biogenesis > large ribosomal subunit (LSU) > LSU proteome > component RPL4 (2); Protein biosynthesis > ribosome biogenesis > large ribosomal subunit (LSU) > LSU proteome > component RPL19 (2); Protein biosynthesis > ribosome biogenesis > large ribosomal subunit (LSU) > LSU proteome > component RPL21 (1); Protein biosynthesis > ribosome biogenesis > large ribosomal subunit (LSU) > LSU proteome > component RPL22 (1); Protein biosynthesis > ribosome biogenesis > large ribosomal subunit (LSU) > LSU proteome > component RPL23 (2); Protein biosynthesis > ribosome biogenesis > large ribosomal subunit (LSU) > LSU proteome > component RPL23a (2); Protein biosynthesis > ribosome biogenesis > large ribosomal subunit (LSU) > LSU proteome > component RPL24 (1); Protein biosynthesis > ribosome biogenesis > large ribosomal subunit (LSU) > LSU proteome > component RPL26 (4); Protein biosynthesis > ribosome biogenesis > large ribosomal subunit (LSU) > LSU proteome > component RPL27 (3); Protein biosynthesis > ribosome biogenesis > large ribosomal subunit (LSU) > LSU proteome > component RPL27a (2); Protein biosynthesis > ribosome biogenesis > large ribosomal subunit (LSU) > LSU proteome > component RPL28 (2); Protein biosynthesis > ribosome biogenesis > large ribosomal subunit (LSU) > LSU proteome > component RPL5 (2); Protein biosynthesis > ribosome biogenesis > large ribosomal subunit (LSU) > LSU proteome > component RPL29 (1); Protein biosynthesis > ribosome biogenesis > large ribosomal subunit (LSU) > LSU proteome > component RPL30 (1); Protein biosynthesis > ribosome biogenesis > large ribosomal subunit (LSU) > LSU proteome > component RPL31 (1); Protein biosynthesis > ribosome biogenesis > large ribosomal subunit (LSU) > LSU proteome > component RPL32 (3); Protein biosynthesis > ribosome biogenesis > large ribosomal subunit (LSU) > LSU proteome > component RPL34 (3); Protein biosynthesis > ribosome biogenesis > large ribosomal subunit (LSU) > LSU proteome > component RPL35 (2); Protein biosynthesis > ribosome biogenesis > large ribosomal subunit (LSU) > LSU proteome > component RPL35a (1); Protein biosynthesis > ribosome biogenesis > large ribosomal subunit (LSU) > LSU proteome > component RPL36 (2); Protein biosynthesis > ribosome biogenesis > large ribosomal subunit (LSU) > LSU proteome > component RPL37 (2); Protein biosynthesis > ribosome biogenesis > large ribosomal subunit (LSU) > LSU proteome > component RPL6 (2); Protein biosynthesis > ribosome biogenesis > large ribosomal subunit (LSU) > LSU proteome > component RPL37a (2); Protein biosynthesis > ribosome biogenesis > large ribosomal subunit (LSU) > LSU proteome > component RPL38 (4); Protein biosynthesis > ribosome biogenesis > large ribosomal subunit (LSU) > LSU proteome > component RPL39 (3); Protein biosynthesis > ribosome biogenesis > large ribosomal subunit (LSU) > LSU proteome > component RPL40 (4); Protein biosynthesis > ribosome biogenesis > large ribosomal subunit (LSU) > LSU proteome > component RPP0 (2); Protein biosynthesis > ribosome biogenesis > large ribosomal subunit (LSU) > LSU proteome > component RPP1 (2); Protein biosynthesis > ribosome biogenesis > large ribosomal subunit (LSU) > LSU proteome > component RPP2 (2); Protein biosynthesis > ribosome biogenesis > large ribosomal subunit (LSU) > LSU proteome > component RPL7 (3); Protein biosynthesis > ribosome biogenesis > large ribosomal subunit (LSU) > LSU proteome > component RPL7a (1); Protein biosynthesis > ribosome biogenesis > large ribosomal subunit (LSU) > LSU proteome > component RPL8 (1); Protein biosynthesis > ribosome biogenesis > large ribosomal subunit (LSU) > LSU proteome > component RPL9 (1); Protein biosynthesis > ribosome biogenesis > large ribosomal subunit (LSU) > LSU proteome > component RPL10 (2)
